Cell wall organisation > hemicellulose > xyloglucan > modification and degradation
Malus domestica, MapMan bin assignment (PLAZA 5.0)

Identifier: 21.2.1.2
Parent bin: Cell wall organisation > hemicellulose > xyloglucan
Child terms with annotated genes: Cell wall organisation > hemicellulose > xyloglucan > modification and degradation > xyloglucan O-acetyltransferase (AXY9) (1); Cell wall organisation > hemicellulose > xyloglucan > modification and degradation > xyloglucan O-acetyltransferase (AXY4) (2); Cell wall organisation > hemicellulose > xyloglucan > modification and degradation > 1,2-alpha-fucosidase (2); Cell wall organisation > hemicellulose > xyloglucan > modification and degradation > 1,2-beta-galactosidase (1); Cell wall organisation > hemicellulose > xyloglucan > modification and degradation > 1,6-alpha-xylosidase (2); Cell wall organisation > hemicellulose > xyloglucan > modification and degradation > xyloglucan endotransglucosylase/hydrolase (3); Cell wall organisation > hemicellulose > xyloglucan > modification and degradation > alpha-L-fucosidase (FXG) (4)

Cell wall organisation > hemicellulose > xyloglucan > modification and degradation > xyloglucan O-acetyltransferase (AXY9) (1):
- MD09G1279600

Cell wall organisation > hemicellulose > xyloglucan > modification and degradation > xyloglucan O-acetyltransferase (AXY4) (2):
- MD13G1087900
- MD16G1088200

Cell wall organisation > hemicellulose > xyloglucan > modification and degradation > 1,2-alpha-fucosidase (2):
- MD10G1099200
- MD10G1099400

Cell wall organisation > hemicellulose > xyloglucan > modification and degradation > 1,2-beta-galactosidase (1):
MD15G1136400

Cell wall organisation > hemicellulose > xyloglucan > modification and degradation > 1,6-alpha-xylosidase (2):
- MD13G1042700
- MD16G1043700

Cell wall organisation > hemicellulose > xyloglucan > modification and degradation > xyloglucan endotransglucosylase/hydrolase (3):
MD04G1091200 MD11G1146700 MD12G1109400

Cell wall organisation > hemicellulose > xyloglucan > modification and degradation > alpha-L-fucosidase (FXG) (4):
- MD11G1248900
- MD15G1348800
- MD16G1100200
- MD16G1100400
